Gut microbiome atlas model msp_1501: Phenylalanine, tyrosine and tryptophan biosynthesis
Organism: unclassified Lachnospiraceae (metagenomic species pangenome msp_1501)
15 reactions.
The model file names no subsystems; reactions are grouped by the subsystem or pathway that their identifiers have in BiGG, VMH, KEGG or MetaCyc, so a group may be only a fragment of its pathway.

1. L-Arogenate hydro-lyase (decarboxylating) (rxn00490), EC 4.2.1.51, 4.2.1.91
   H+ + Pretyrosine => H2O + CO2 + L-Phenylalanine  (cytosol)

2. Phosphoenolpyruvate:D-erythrose-4-phosphate (rxn01332), EC 2.5.1.54, 4.1.2.15
   H2O + Phosphoenolpyruvate + D-Erythrose4-phosphate => Phosphate + H+ + DAHP  (cytosol)

3. 2-Dehydro-3-deoxy-D-arabino-heptonate 7-phosphate phosphate-lyase (rxn02212), EC 4.2.3.4, 4.6.1.3
   DAHP => Phosphate + H+ + 5-Dehydroquinate  (cytosol)

4. 3-Dehydroquinate hydro-lyase (rxn02213), EC 4.2.1.10
   5-Dehydroquinate => H2O + 3-Dehydroshikimate  (cytosol)

5. Shikimate:NADP+ 5-oxidoreductase (rxn01740), EC 1.1.1.25, 1.1.1.282
   NADP + Shikimate <=> NADPH + H+ + 3-Dehydroshikimate  (cytosol)

6. ATP:shikimate 3-phosphotransferase (rxn01739), EC 2.7.1.71
   ATP + Shikimate => ADP + 3-phosphoshikimate  (cytosol)

7. Phosphoenolpyruvate:3-phosphoshikimate (rxn02476), EC 2.5.1.19
   Phosphoenolpyruvate + 3-phosphoshikimate <=> Phosphate + H+ + 5-O--1-Carboxyvinyl-3-phosphoshikimate  (cytosol)

8. 5-O-(1-Carboxyvinyl)-3-phosphoshikimate phosphate-lyase (rxn01255), EC 4.2.3.5
   5-O--1-Carboxyvinyl-3-phosphoshikimate => Phosphate + H+ + Chorismate  (cytosol)

9. Chorismate pyruvate-lyase (amino-accepting) (rxn00726), EC 4.1.3.27
   NH3 + Chorismate => H2O + Pyruvate + H+ + Anthranilate  (cytosol)

10. N-(5-Phospho-D-ribosyl)anthranilate:pyrophosphate (rxn00791), EC 2.4.2.18
   Anthranilate + PRPP => PPi + N-5-phosphoribosyl-anthranilate  (cytosol)

11. Chorismate pyruvate-lyase (amino-accepting) (rxn00727), EC 4.1.3.27
   L-Glutamine + Chorismate => Pyruvate + L-Glutamate + H+ + Anthranilate  (cytosol)

12. Chorismate pyruvatemutase (rxn01256), EC 5.4.99.5
   Chorismate => Prephenate  (cytosol)

13. Prephenate hydro-lyase (decarboxylating) (rxn01000), EC 4.2.1.51, 4.2.1.91
   H+ + Prephenate => H2O + CO2 + Phenylpyruvate  (cytosol)

14. Prephenate:NAD+ oxidoreductase(decarboxylating) (rxn01268), EC 1.3.1.12, 1.3.1.43, 1.3.1.52
   NAD + Prephenate => NADH + CO2 + p-hydroxyphenylpyruvate  (cytosol)

15. 1-(2-Carboxyphenylamino)-1-deoxy-D-ribulose-5-phosphate (rxn02507), EC 4.1.1.48
   H+ + 1-(2-carboxyphenylamino)-1-deoxyribulose 5-phosphate => H2O + CO2 + Indoleglycerol phosphate  (cytosol)